melatonin degradation II in Minicystis rosea
Subsystem of Minicystis-rosea (paromita98/RECONSTRUCTION-OF-GENOME-SCALE-METABOLIC-MODEL), a genome-scale metabolic model of Minicystis rosea. It holds 18 reactions and 1 gene.

1. Tryptamine:oxygen oxidoreductase(deaminating)(flavin-containing) (rxn01564_c0), EC 1.4.3.4, 1.4.3.9
   H2O + O2 + Tryptamine => H2O2 + NH3 + Indoleacetaldehyde  (cytosol)
   Genes: NZ_CP016211_1_7279936_7278818
   KEGG R02173; MetaNetX MNXR104952

2. Tyramine:oxygen oxidoreductase(deaminating)(flavin-containing) (rxn01715_c0), EC 1.4.3.4, 1.4.3.9
   H2O + O2 + Tyramine => H2O2 + NH3 + 4-Hydroxyphenylacetaldehyde  (cytosol)
   Genes: NZ_CP016211_1_7279936_7278818
   KEGG R02382; MetaNetX MNXR104996

3. Aminoacetone:oxygen oxidoreductase(deaminating)(flavin-containing) (rxn01833_c0), EC 1.4.3.4, 1.4.3.9
   H2O + O2 + Aminoacetone => H2O2 + NH3 + 2-Oxopropanal  (cytosol)
   Genes: NZ_CP016211_1_7279936_7278818
   KEGG R02529; MetaNetX MNXR95149

4. 4-[(1R)-2-Amino-1-hydroxyethyl]-1,2-benzenediol:oxygen oxidoreductase(deaminating)(flavin-containing) (rxn01836_c0), EC 1.4.3.4, 1.4.3.9
   H2O + O2 + Arterenol => H2O2 + NH3 + 3,4-Dihydroxymandelaldehyde  (cytosol)
   Genes: NZ_CP016211_1_7279936_7278818
   KEGG R02532; MetaNetX MNXR94988

5. Phenethylamine:oxygen oxidoreductase (deaminating) (rxn01903_c0), EC 1.4.3.4, 1.4.3.9
   H2O + O2 + Phenethylamine => H2O2 + NH3 + alpha-Tolualdehyde  (cytosol)
   Genes: NZ_CP016211_1_7279936_7278818
   KEGG R02613; MetaNetX MNXR102461

6. 5-Hydroxytryptamine:oxygen oxidoreductase(deaminating)(flavin-containing) (rxn02081_c0), EC 1.4.3.4, 1.4.3.9
   H2O + O2 + Serotonin => H2O2 + NH3 + 5-Hydroxyindoleacetaldehyde  (cytosol)
   Genes: NZ_CP016211_1_7279936_7278818
   KEGG R02908; MetaNetX MNXR95082

7. 4-[(1R)-1-Hydroxy-2-(methylamino)ethyl]-1,2-benzenediol:oxygen oxidoreductase(deaminating)(flavin-containing) (rxn02087_c0), EC 1.4.3.4, 1.4.3.9
   H2O + O2 + L-Adrenaline => H2O2 + Methanamine + 3,4-Dihydroxymandelaldehyde  (cytosol)
   Genes: NZ_CP016211_1_7279936_7278818
   KEGG R02919; MetaNetX MNXR107825

8. N-Acetylputrescine:oxygen oxidoreductase(deaminating)(flavin-containing) (rxn02826_c0), EC 1.4.3.4, 1.4.3.9
   H2O + O2 + N-Acetylputrescine => H2O2 + NH3 + N4-Acetylaminobutanal  (cytosol)
   Genes: NZ_CP016211_1_7279936_7278818
   KEGG R04025; MetaNetX MNXR95900

9. 4-(2-Aminoethyl)-1,2-benzenediol:oxygen oxidoreductase(deaminating)(flavin-containing) (rxn02993_c0), EC 1.4.3.4, 1.4.3.9
   H2O + O2 + Dopamine => H2O2 + NH3 + Protocatechuatealdehyde  (cytosol)
   Genes: NZ_CP016211_1_7279936_7278818
   KEGG R04300; MetaNetX MNXR94989

10. N-Methylhistamine:oxygen oxidoreductase (deaminating) (copper-containing) (rxn03195_c0), EC 1.4.3.4, 1.4.3.9
   H2O + O2 + 3-Methylhistamine => H2O2 + NH3 + Methylimidazoleacetaldehyde  (cytosol)
   Genes: NZ_CP016211_1_7279936_7278818
   KEGG R04674; MetaNetX MNXR109037

11. 3-Methoxytyramine:oxygen oxidoreductase (deaminating) (copper-containing) (rxn03342_c0), EC 1.4.3.4, 1.4.3.9
   H2O + O2 + 3-Methoxytyramine => H2O2 + NH3 + 3-Methoxy-4-hydroxyphenylacetaldehyde  (cytosol)
   Genes: NZ_CP016211_1_7279936_7278818
   KEGG R04890; MetaNetX MNXR94931

12. L-Normetanephrine:oxygen oxidoreductase (deaminating) (copper-containing) (rxn03345_c0), EC 1.4.3.4, 1.4.3.9
   H2O + O2 + L-Normetanephrine => H2O2 + NH3 + 3-Methoxy-4-hydroxyphenylglycolaldehyde  (cytosol)
   Genes: NZ_CP016211_1_7279936_7278818
   KEGG R04893; MetaNetX MNXR109198

13. L-Metanephrine:oxygen oxidoreductase (deaminating) (flavin-containing) (rxn03346_c0), EC 1.4.3.4, 1.4.3.9
   H2O + O2 + L-Metanephrine => H2O2 + Methanamine + 3-Methoxy-4-hydroxyphenylglycolaldehyde  (cytosol)
   Genes: NZ_CP016211_1_7279936_7278818
   KEGG R04894; MetaNetX MNXR109199

14. 3-Hydroxykynurenamine:oxygen oxidoreductase(deaminating)(flavin-containing) (rxn03358_c0), EC 1.4.3.4, 1.4.3.9
   O2 + 3-Hydroxykynurenamine => H2O2 + NH3 + Quinoline-4,8-diol  (cytosol)
   Genes: NZ_CP016211_1_7279936_7278818
   KEGG R04907; MetaNetX MNXR94907

15. 5-Hydroxykynurenamine:oxygen oxidoreductase(deaminating)(flavin-containing) (rxn03359_c0), EC 1.4.3.4, 1.4.3.9
   O2 + 5-Hydroxykynurenamine => H2O2 + NH3 + Quinoline-4,6-diol  (cytosol)
   Genes: NZ_CP016211_1_7279936_7278818

16. didemethylcitalopram:oxygen oxidoreductase(deaminating)(flavin-containing) (rxn11875_c0), EC 1.4.3.4, 1.4.3.9
   H2O + O2 + Didemethylcitalopram => H2O2 + NH3 + Citalopram aldehyde  (cytosol)
   Genes: NZ_CP016211_1_7279936_7278818
   KEGG R08348; MetaNetX MNXR97217

17. Citalopram:oxygen oxidoreductase(deaminating)(flavin-containing) (rxn12038_c0), EC 1.4.3.4, 1.4.3.9
   H2O + O2 + Citalopram => H2O2 + Citalopram aldehyde + (CH3)2NH  (cytosol)
   Genes: NZ_CP016211_1_7279936_7278818
   KEGG R08346; MetaNetX MNXR111897

18. Demethylcitalopram:oxygen oxidoreductase(deaminating)(flavin-containing) (rxn12039_c0), EC 1.4.3.4, 1.4.3.9
   H2O + O2 + Demethylcitalopram => H2O2 + Methanamine + Citalopram aldehyde  (cytosol)
   Genes: NZ_CP016211_1_7279936_7278818
   KEGG R08347; MetaNetX MNXR111898